beta-Lactam resistance - Mycolicibacterium mageritense
KEGG pathway mmat01501
Organism: Mycolicibacterium mageritense (Prokaryotes > Bacteria > Actinomycetota > Mycolicibacterium)
Genes are placed on KEGG's reference pathway by orthology. The organism may not use every step.
Class: Human Diseases > Drug resistance: antimicrobial

The beta-lactam antibiotics are the most widely used group of antibiotics, which exert their effect by interfering with the structural crosslinking of peptidoglycans in bacterial cell walls. Over the past decades, a rapid increase in the number of beta-lactam-resistant clinical isolates is observed. Bacterial resistance to beta-lactam antibiotics can be achieved by any of the following strategies: producing inactivating enzymes called beta-lactamases, altering the beta-lactam targets of penicillin-binding proteins (PBPs), reducing transport of beta-lactams into the periplasmic space via changes in porins, and using the mechanisms for exclusion of beta-lactams by way of efflux pumps. Resistance may result from intrinsic properties of organisms, through gene mutations, and through plasmid- and transposon-specified genes.

[Interactions and regulation (reference wiring, genes placed by orthology)]
* MMAGJ_31830 [penP]/MMAGJ_56550 [penP] inhibits beta-Lactam antibiotics.
* beta-Lactam antibiotics inhibits pbpB.

[Genes]
* pbpB (MMAGJ_72010): penicillin-binding protein PbpB [K03587; EC 3.4.16.4]
* MMAGJ_31830: serine hydrolase [K17836; EC 3.5.2.6]
* MMAGJ_56550: beta-lactamase [K17836; EC 3.5.2.6]

[Modules complete in this genome]
* beta-Lactam resistance, Bla system (M00627)
